Pyridoxal 5'-phosphate salvage in Luteimonas granuli

Class: Cofactor metabolism. Proteins placed by automatic annotation (unreviewed entries).

Sub-pathway: pyridoxal 5'-phosphate from pyridoxine 5'-phosphate
Step 1 of 1: pyridoxal 5'-phosphate synthase (EC 1.4.3.5). Genes: pdxH (FPZ22_04510, A0A518N2T1)
  pyridoxine 5'-phosphate + O2 = pyridoxal 5'-phosphate + H2O2 [RHEA:15149]
  pyridoxamine 5'-phosphate + O2 + H2O = pyridoxal 5'-phosphate + H2O2 + NH4(+) [RHEA:15817]
